Pathway: Selenocompound metabolism - Zymobacter palmae
KEGG pathway zpl00450
Organism: Zymobacter palmae (Prokaryotes > Bacteria > other Gammaproteobacteria > Zymobacter)
Genes are placed on KEGG's reference pathway by orthology. The organism may not use every step.
Class: Metabolism > Metabolism of other amino acids

## Reactions
- L-Selenocysteine => L-Alanine + Hydrogen selenide. L-Selenocysteine + Reduced acceptor <=> Hydrogen selenide + L-Alanine + Acceptor (R03599, EC 4.4.1.16). Catalysed by cysteine desulfurase / selenocysteine lyase: ZBT109_1853.
- Selenate => Adenylyl selenate. ATP + Selenate <=> Diphosphate + Adenylyl selenate (R04929, EC 2.7.7.4). Catalysed by sulfate adenylyltransferase subunit 1: ZBT109_2009; sulfate adenylyltransferase subunit 2: ZBT109_2008.
- Se-Methyl-L-selenocysteine => Methaneselenol. Se-Methyl-L-selenocysteine + H2O <=> Pyruvate + Ammonia + Methaneselenol (R09366, EC 4.4.1.1). Catalysed by cystathionine gamma-lyase: ZBT109_2462.
- L-Selenocystathionine => Selenohomocysteine. L-Selenocystathionine + H2O <=> Selenohomocysteine + Ammonia + Pyruvate (R04941, EC 4.4.1.13). Catalysed by cysteine-S-conjugate beta-lyase: ZBT109_0717.
- Selenohomocysteine => L-Selenomethionine. Selenohomocysteine + 5-Methyltetrahydropteroyltri-L-glutamate <=> L-Selenomethionine + Tetrahydropteroyltri-L-glutamate (R09365, EC 2.1.1.14). Catalysed by 5-methyltetrahydropteroyltriglutamate--homocysteine methyltransferase: ZBT109_0758.
- L-Selenomethionine => Methaneselenol. L-Selenomethionine + H2O <=> Methaneselenol + Ammonia + 2-Oxobutanoate (R04770, EC 4.4.1.1). Catalysed by cystathionine gamma-lyase: ZBT109_2462.
- L-Selenomethionine => Selenomethionyl-tRNA(Met). ATP + L-Selenomethionine + tRNA(Met) <=> AMP + Diphosphate + Selenomethionyl-tRNA(Met) (R04773, EC 6.1.1.10). Catalysed by methionyl-tRNA synthetase: ZBT109_0976.
- Selenite => Hydrogen selenide. Hydrogen selenide + 3 NADP+ + 3 H2O <=> Selenite + 3 NADPH + 5 H+ (R03596, EC 1.8.1.9). Catalysed by thioredoxin reductase (NADPH): ZBT109_0720.
- Methylselenic acid => Methaneselenol. 2 NADPH + 2 H+ + Methylselenic acid <=> 2 NADP+ + 2 H2O + Methaneselenol (R09372, EC 1.8.1.9). Catalysed by thioredoxin reductase (NADPH): ZBT109_0720.
